Cationic antimicrobial peptide (CAMP) resistance - Peribacillus psychrosaccharolyticus
KEGG pathway ppsr01503
Organism: Peribacillus psychrosaccharolyticus (Prokaryotes > Bacteria > Bacilli > Peribacillus)
The steps and any description are KEGG's general ones. This genome's genes are matched to them by orthology.
Class: Human Diseases > Drug resistance: antimicrobial

Cationic antimicrobial peptides (CAMPs) play an important role in host defense against microbial infection and are key components of the innate immune response. These are found among all classes of life ranging from prokaryotes to humans. In addition to the natural peptides, thousands of synthetic variants have been produced. CAMPs weaken the integrity of the bacterial inner and outer membranes and subsequently kill bacterial cells. On the other hand, bacteria have developed a number of mechanisms against CAMPs. These resistance mechanisms include decreased affinity to CAMPs by substitution of anionic cell surface constituents with cationic molecules; biosynthesis and crosslinking of cell envelope components; external trapping mechanisms that bind or neutralize the CAMPs by direct secretion of proteins, or the release of CAMPs binding molecules from the host cell surface; membrane efflux pumps; and production of peptidases.

[Genes]
* I6J18_05905: N-acetylmuramoyl-L-alanine amidase [K01448; EC 3.5.1.28]
* cwlD (I6J18_13565): N-acetylmuramoyl-L-alanine amidase CwlD [K01448; EC 3.5.1.28]
* I6J18_16295: N-acetylmuramoyl-L-alanine amidase [K01448; EC 3.5.1.28]
* I6J18_16325: N-acetylmuramoyl-L-alanine amidase [K01448; EC 3.5.1.28]
* I6J18_18315: N-acetylmuramoyl-L-alanine amidase [K01448; EC 3.5.1.28]
* I6J18_19350: N-acetylmuramoyl-L-alanine amidase [K01448; EC 3.5.1.28]
* I6J18_21050: L,D-transpeptidase [K19236]
* I6J18_11885: trypsin-like peptidase domain-containing protein [K04771; EC 3.4.21.107]
